Organism: Thioalkalivibrio sulfidiphilus HL-EbGr7. Proteins placed by automatic annotation (unreviewed entries).

Sub-pathway: L-tryptophan from chorismate
Step 1 of 5: anthranilate synthase (EC 4.1.3.27). Genes: trpE (Tgr7_2877, B8GNQ9)
  chorismate + L-glutamine = anthranilate + pyruvate + L-glutamate + H(+) [RHEA:21732]
Step 3 of 5: phosphoribosylanthranilate isomerase (EC 5.3.1.24). Genes: trpF (Tgr7_1252, B8GQE3)
  N-(5-phospho-beta-D-ribosyl)anthranilate = 1-(2-carboxyphenylamino)-1-deoxy-D-ribulose 5-phosphate [RHEA:21540]
Step 4 of 5: indole-3-glycerol-phosphate synthase (EC 4.1.1.48). Genes: trpC (Tgr7_2798, B8GNI0)
  1-(2-carboxyphenylamino)-1-deoxy-D-ribulose 5-phosphate + H(+) = (1S,2R)-1-C-(indol-3-yl)glycerol 3-phosphate + CO2 + H2O [RHEA:23476]
Step 5 of 5: tryptophan synthase (EC 4.2.1.20). Genes: trpB (Tgr7_1253, B8GQE4), trpB (Tgr7_1594, B8GRX3)
  (1S,2R)-1-C-(indol-3-yl)glycerol 3-phosphate + L-serine = D-glyceraldehyde 3-phosphate + L-tryptophan + H2O [RHEA:10532]

Pathway: L-tryptophan biosynthesis (amino-acid biosynthesis) in Thioalkalivibrio sulfidiphilus HL-EbGr7.
